MapMan bin: Protein homeostasis > proteolysis > serine-type peptidase activities > S16-class protease (LON)
Species: Amborella trichopoda
Database: MapMan bin assignment (PLAZA 5.0)
Identifier: 19.4.2.4
Parent bin: Protein homeostasis > proteolysis > serine-type peptidase activities

Genes assigned to this bin (5):
- ATR0730G006
- ATR0796G182
- ATR0829G230
- ATR0680G160
- ATR0705G143
